Coenzyme F0 biosynthesis in Enhydrobacter aerosaccus

Class: Cofactor biosynthesis. Proteins placed by automatic annotation (unreviewed entries).

Member: 5-amino-6-(D-ribitylamino)uracil--L-tyrosine 4-hydroxyphenyl transferase (EC 2.5.1.147); 7,8-didemethyl-8-hydroxy-5-deazariboflavin synthase (EC 4.3.1.32). Genes: SAMN02745126_02531 (A0A1T4NYY6)
  5-amino-6-(D-ribitylamino)uracil + L-tyrosine + S-adenosyl-L-methionine = 5-amino-5-(4-hydroxybenzyl)-6-(D-ribitylimino)-5,6-dihydrouracil + 2-iminoacetate + 5'-deoxyadenosine + L-methionine + H(+) [RHEA:55200]
  5-amino-5-(4-hydroxybenzyl)-6-(D-ribitylimino)-5,6-dihydrouracil + S-adenosyl-L-methionine = 7,8-didemethyl-8-hydroxy-5-deazariboflavin + 5'-deoxyadenosine + L-methionine + NH4(+) + H(+) [RHEA:55204]
